MapMan bin: Lipid metabolism > glycerolipid biosynthesis > phosphatidylethanolamine > mitochondrial phosphatidylserine decarboxylation pathway > phosphatidylserine-transfer-dependent route > UPS2-Mdm35 phospholipid transfer complex
Species: Triticum dicoccoides
Database: MapMan bin assignment (PLAZA 5.0)
Identifier: 5.2.4.3.1.1
Parent bin: Lipid metabolism > glycerolipid biosynthesis > phosphatidylethanolamine > mitochondrial phosphatidylserine decarboxylation pathway > phosphatidylserine-transfer-dependent route
Child terms with annotated genes: Lipid metabolism > glycerolipid biosynthesis > phosphatidylethanolamine > mitochondrial phosphatidylserine decarboxylation pathway > phosphatidylserine-transfer-dependent route > UPS2-Mdm35 phospholipid transfer complex > component UPS2 (4); Lipid metabolism > glycerolipid biosynthesis > phosphatidylethanolamine > mitochondrial phosphatidylserine decarboxylation pathway > phosphatidylserine-transfer-dependent route > UPS2-Mdm35 phospholipid transfer complex > component Mdm35 (2)

Lipid metabolism > glycerolipid biosynthesis > phosphatidylethanolamine > mitochondrial phosphatidylserine decarboxylation pathway > phosphatidylserine-transfer-dependent route > UPS2-Mdm35 phospholipid transfer complex > component UPS2 (4):
- TRIDC5AG019490
- LOC119317666 (PRELI domain containing protein 3A-like)
- LOC119326683 (PRELI domain containing protein 3A-like)
- TRIDC5BG043560

Lipid metabolism > glycerolipid biosynthesis > phosphatidylethanolamine > mitochondrial phosphatidylserine decarboxylation pathway > phosphatidylserine-transfer-dependent route > UPS2-Mdm35 phospholipid transfer complex > component Mdm35 (2):
- LOC119308990 (uncharacterized protein At4g33100-like)
- LOC119301386 (uncharacterized protein At4g33100-like)
